Multi-process regulation > circadian clock system > circadian clock regulator (FIO1)
Setaria italica, MapMan bin assignment (PLAZA 5.0)

Identifier: 27.1.8
Parent bin: Multi-process regulation > circadian clock system

Genes assigned to this bin (1):
- Seita.1G109400
